EMBL GEMs Cribrihabitans marinus DSM 29340: genome-scale metabolic model of Cribrihabitans marinus DSM 29340
Built automatically with CarveMe from the RefSeq genome (Machado et al. 2018, PMID 30192979).

The model has 1694 reactions, 1217 metabolites and 897 genes. Metabolites by compartment: cytosol 885, periplasm 184, extracellular space 148.
The model file names no subsystems; reactions are grouped by the subsystem or pathway that their identifiers have in BiGG, VMH, KEGG or MetaCyc, so a group may be only a fragment of its pathway.

Subsystems (reactions, genes):
- Exchange and demand reactions: 150, 0
- Cofactor and Prosthetic Group Biosynthesis: 127, 109
- Cell Envelope Biosynthesis: 125, 45
- Glycerophospholipid metabolism: 113, 19
- Transport, Inner Membrane: 109, 84
- Alternate Carbon Metabolism: 107, 91
- Nucleotide Salvage Pathway: 98, 57
- Transport, Outer Membrane Porin: 68, 7
- Transport: 63, 76
- Membrane Lipid Metabolism: 61, 35
- Arginine and proline metabolism: 37, 36
- Murein Recycling: 30, 23
- Inorganic Ion Transport and Metabolism: 29, 22
- Transport, extracellular: 26, 15
- PHAs Metabolism: 24, 2
- Valine, leucine, and isoleucine metabolism: 21, 24
- Purine and Pyrimidine Biosynthesis: 20, 22
- Glycolysis / Gluconeogenesis: 20, 26
- Tyrosine, Tryptophan, and Phenylalanine Metabolism: 19, 26
- Methionine Metabolism: 18, 13
- Reactions with no subsystem: 18, 12
- Lysine metabolism: 17, 11
- Transport, Outer Membrane: 16, 7
- Histidine metabolism: 16, 22
- Oxidative Phosphorylation: 16, 20
- Folate Metabolism: 14, 16
- Cysteine Metabolism: 13, 17
- Threonine and Lysine Metabolism: 13, 13
- Murein Biosynthesis: 12, 10
- Pyruvate metabolism: 11, 14
- Pentose phosphate pathway: 11, 10
- Lipopolysaccharide Biosynthesis / Recycling: 11, 9
- Nitrogen metabolism: 10, 14
- Glycine and Serine Metabolism: 10, 11
- Amino acids and related molecules: 10, 7
- Membrane Metabolism: 10, 1
- Citric Acid Cycle: 9, 8
- Carbohydrates and related molecules: 9, 6
- 4 hydroxyphenylacetate catabolism: 8, 6
- Aromatic Compounds Degradation, B Ketoadipate pathway: 8, 5
- Vitamins and Cofactor Biosynthesis: 7, 5
- Tyrosine metabolism: 6, 6
- Nucleotides and nucleic acids: 6, 5
- Lipids: 5, 2
- Alanine and Aspartate Metabolism: 5, 9
- Polyprenyl Metabolism: 5, 2
- Valine, leucine and isoleucine degradation: 5, 2
- Central Metabolism: 5, 9
- Anaplerotic Reactions: 5, 7
- NAD Metabolism: 5, 5
- Amino Acid Metabolism: 4, 5
- Sulfur metabolism: 4, 3
- Methylglyoxal Metabolism: 4, 7
- Aromatic Compound degradation: 4, 1
- Glutamate metabolism: 4, 10
- Glycine, serine, alanine, and threonine metabolism: 4, 4
- Glycolysis: 3, 2
- Fatty Acid Degradation: 3, 6
- Riboflavin metabolism: 3, 3
- Propanoate metabolism: 3, 3
- Butanoate metabolism: 3, 2
- Nucleotide Metabolism: 3, 3
- TCA cycle: 3, 5
- Glycerolipid metabolism: 3, 5
- Pyrimidine catabolism: 3, 3
- Fatty acid activation: 3, 5
- Fructose and mannose metabolism: 3, 3
- Phosphate and sulfur: 3, 1
- Glyoxylate and dicarboxylate metabolism: 3, 6
- Phenylalanine metabolism: 3, 6
- Nucleotides: 2, 2
- Redox Metabolism: 2, 3
- Purine metabolism: 2, 2
- Glycine, serine and threonine metabolism: 2, 2
- Alternate Carbon and Nitrogen source, Amines and Polyamines Metabolism: 2, 3
- Aromatic Compounds Degradation, Toluene Pathway: 2, 2
- Other Amino Acid Metabolism: 2, 3
- Folate biosynthesis: 2, 1
- Energy Metabolism: 2, 1
- Galactose metabolism: 2, 0
- Glyoxylate Metabolism: 2, 4
- Glutathione metabolism: 2, 3
- Putative Transporters: 2, 0
- Mannitol Metabolism: 2, 1
- Biomass and maintenance functions: 2, 3
- Gluconeogenesis: 2, 2
- Respiration: 2, 1
- Benzoate degradation: 1, 2
- Urea cycle and metabolism of amino groups: 1, 1
- Carbohydrate Metabolism: 1, 0
- Thiamine metabolism: 1, 0
- Purine metabolism (De novo): 1, 2
- Stickland Reaction: 1, 1
- Ubiquinone Biosynthesis: 1, 1
- Phenylacetyl-CoA pathway: 1, 3
- Fatty Acid Metabolism: 1, 0
- Fatty acid synthesis: 1, 0
- Methane metabolism: 1, 3
- Wood Ljungadhl Pathway: 1, 1
- Membrane bioenergetics: 1, 0
- One carbon pool by folate: 1, 2
- Calvin cycle/Pentose phosphate pathway: 1, 1
- Terpenoid backbone biosynthesis: 1, 2
- Channel-type facilitator: 1, 5
- Starch and sucrose metabolism: 1, 1
- Inositol phosphate metabolism: 1, 2
- 1 2 Propanediol Catabolism: 1, 1
- Inositol Metabolism: 1, 1
- Other: 1, 0
- Vitamin B6 metabolism: 1, 1
- Pyridoxine Metabolism: 1, 1
- PEP-dependent transporter: 1, 0
- Secondary transporters: 1, 0
- Alanine, aspartate and glutamate metabolism: 1, 1
- Oxidoreduction of electron transfer metabolites: 1, 1
- SUCC transport: 1, 1
- Cofactor and Prosthetic Group Metabolism: 1, 3
- Pyrimidine metabolism: 1, 1
- Tryptophan metabolism: 1, 5
- UREA CYCLE: 1, 7

Biomass reaction Biomass reaction: 0.000215957 10-Formyltetrahydrofolate + 0.497466 L-Alanine + 0.000215957 S-Adenosyl-L-methionine + 0.286451 L-Arginine + 0.233442 L-Asparagine + 0.233442 L-Aspartate + 52.4155 ATP + 0.00504062 Calcium + 0.00504062 Chloride + 0.000557809 Coenzyme A + 9.68419e-05 Co2+ + 0.129292 CTP + 0.000686609 Cu2+ + 0.0886878 L-Cysteine + 0.0253397 DATP + 0.0261638 DCTP + 0.0261638 DGTP + 0.0253397 DTTP + 0.000215957 Flavin adenine dinucleotide oxidized + 0.00650293 Fe2+ + 0.00756142 Fe3+ + 0.254849 L-Glutamine + 0.254849 L-Glutamate + 0.59329 Glycine + 0.208303 GTP + 47.0666 H2O + 0.0917461 L-Histidine + 0.281354 L-Isoleucine + 0.189029 Potassium + 0.436303 L-Leucine + 0.332324 L-Lysine + 0.148832 L-Methionine + 0.00840103 Magnesium + 0.000215957 5,10-Methylenetetrahydrofolate + 0.000669178 Mn2+ + 9.68419e-05 Menaquinol 8 + 0.00177318 Nicotinamide adenine dinucleotide + 0.000432883 Nicotinamide adenine dinucleotide phosphate + 0.179414 L-Phenylalanine + 0.214074 L-Proline + 0.000215957 Pyridoxal 5'-phosphate + 0.000215957 Riboflavin + 0.208977 L-Serine + 0.004201 Sulfate + 0.000215957 5,6,7,8-Tetrahydrofolate + 0.000215957 Thiamine diphosphate + 0.245675 L-Threonine + 0.0550478 L-Tryptophan + 0.133541 L-Tyrosine + 0.0968419 Undecaprenyl-diphospho-N-acetylmuramoyl-(N-acetylglucosamine)-L-ala-D-glu-meso-2,6-diaminopimeloyl-D-ala-D-ala + 0.139553 UTP + 0.409798 L-Valine + 0.000330231 Zinc => 52.2462 ADP + 52.2462 H+ + 52.242 Phosphate + 0.749462 Diphosphate